Organism: Halopseudomonas salegens. Proteins placed by automatic annotation (unreviewed entries).

Member: enoyl-[acyl-carrier-protein] reductase (NADH) (EC 1.3.1.9). Genes: SAMN05216210_1073 (A0A1H2EVF6)
  a 2,3-saturated acyl-[ACP] + NAD(+) = a (2E)-enoyl-[ACP] + NADH + H(+) [RHEA:10240]
Member: 3-hydroxyacyl-[acyl-carrier-protein] dehydratase (EC 4.2.1.59); trans-2-decenoyl-[acyl-carrier-protein] isomerase (EC 5.3.3.14). Genes: fabA (SAMN05216210_1766, A0A1H2FTD9)
  a (3R)-hydroxyacyl-[ACP] = a (2E)-enoyl-[ACP] + H2O [RHEA:13097]
  (3R)-hydroxydecanoyl-[ACP] = (2E)-decenoyl-[ACP] + H2O [RHEA:41860]
  (2E)-decenoyl-[ACP] = (3Z)-decenoyl-[ACP] [RHEA:23568]
Member: 3-oxoacyl-[acyl-carrier-protein] reductase (EC 1.1.1.100). Genes: SAMN05216210_1168 (A0A1H2EZI8)
  a (3R)-hydroxyacyl-[ACP] + NADP(+) = a 3-oxoacyl-[ACP] + NADPH + H(+) [RHEA:17397]
Member: beta-ketoacyl-[acyl-carrier-protein] synthase I (EC 2.3.1.41). Genes: SAMN05216210_1767 (A0A1H2FSB2)
  a fatty acyl-[ACP] + malonyl-[ACP] + H(+) = a 3-oxoacyl-[ACP] + holo-[ACP] + CO2 [RHEA:22836]
  (3Z)-decenoyl-[ACP] + malonyl-[ACP] + H(+) = 3-oxo-(5Z)-dodecenoyl-[ACP] + holo-[ACP] + CO2 [RHEA:54940]
Member: beta-ketoacyl-[acyl-carrier-protein] synthase I (EC 2.3.1.41); beta-ketoacyl-[acyl-carrier-protein] synthase II (EC 2.3.1.179). Genes: SAMN05216210_1170 (A0A1H2F0P4), SAMN05216210_2963 (A0A1H2HEB5)
  a fatty acyl-[ACP] + malonyl-[ACP] + H(+) = a 3-oxoacyl-[ACP] + holo-[ACP] + CO2 [RHEA:22836]
  (9Z)-hexadecenoyl-[ACP] + malonyl-[ACP] + H(+) = 3-oxo-(11Z)-octadecenoyl-[ACP] + holo-[ACP] + CO2 [RHEA:55040]
Other members. Genes: acpP (SAMN05216210_1169, A0A1H2EZL0), SAMN05216210_2303 (A0A1H2GH18), acpP (SAMN05216210_2594, A0A1H2GVY6), SAMN05216210_2605 (A0A1H2GWK5), SAMN05216210_2608 (A0A1H2GX46)

Pathway: fatty acid biosynthesis (lipid metabolism) in Halopseudomonas salegens.
